MapMan bin: Coenzyme metabolism > iron-sulfur cluster assembly machinery > plastidial SUF system > transfer phase > scaffold protein (SUF-A)
Species: Glycine max
Database: MapMan bin assignment (PLAZA 5.0)
Identifier: 7.11.1.2.1
Parent bin: Coenzyme metabolism > iron-sulfur cluster assembly machinery > plastidial SUF system > transfer phase

Genes assigned to this bin (2):
- LOC100811312 (iron-sulfur assembly protein IscA, chloroplastic)
- LOC100527496 (uncharacterized LOC100527496)
